A KEGG organism pathway
Organism: Janthinobacterium lividum (Prokaryotes > Bacteria > Betaproteobacteria > Janthinobacterium)
Projected from a reference pathway through KEGG orthologs, so not all of it need apply to this organism.

Genes
  secY (G3257_03190): preprotein translocase subunit SecY [K03076]
  secE (G3257_02835): preprotein translocase subunit SecE [K03073]
  secG (G3257_21375): preprotein translocase subunit SecG [K03075]
  secD (G3257_27970): protein translocase subunit SecD [K03072]
  secF (G3257_27965): protein translocase subunit SecF [K03074]
  yajC (G3257_27975): preprotein translocase subunit YajC [K03210]
  yidC (G3257_28350): membrane protein insertase YidC [K03217]
  secA (G3257_05855): preprotein translocase subunit SecA [K03070; EC 7.4.2.8]
  secB (G3257_02495): protein-export chaperone SecB [K03071]
  ffh (G3257_25890): signal recognition particle protein [K03106; EC 3.6.5.4]
  ffs (G3257_09160): signal recognition particle sRNA small type [K01983]
  ftsY (G3257_05680): signal recognition particle-docking protein FtsY [K03110]
  tatA (G3257_00515): Sec-independent protein translocase subunit TatA [K03116]
  tatB (G3257_00510): Sec-independent protein translocase subunit TatB [K03117]
  tatC (G3257_00505): twin-arginine translocase subunit TatC [K03118]
  lepB (G3257_12245): signal peptidase I [K03100; EC 3.4.21.89]
  lepB (G3257_20545): signal peptidase I [K03100; EC 3.4.21.89]
  lspA (G3257_23880): lipoprotein signal peptidase [K03101; EC 3.4.23.36]

This pathway is Protein export - Janthinobacterium lividum.
KEGG pathway jlv03060
Class: Genetic Information Processing > Folding, sorting and degradation

The protein export is the active transport of proteins from the cytoplasm to the exterior of the cell, or to the periplasmic compartment in Gram-negative bacteria. The sec dependent pathway is the general protein export system that transports newly synthesized proteins into or across the cell membrane. The translocation channel is formed from a conserved trimeric membrane protein complex, called the Sec61/SecY complex. The twin-arginine translocation (Tat) pathway is another protein transport system that transports folded proteins in bacteria, archaea, and chloroplasts. Many Tat systems comprise three functionally different membrane proteins, TatA, TatB, and TatC, but TatA and TatE seem to have overlapping functions, with TatA having by far the more important role.
